Pentose and glucuronate interconversions - Corynebacterium singulare
KEGG pathway csx00040
Organism: Corynebacterium singulare (Prokaryotes > Bacteria > Actinomycetota > Corynebacterium)
Projected from a reference pathway through KEGG orthologs, so not all of it need apply to this organism.
Class: Metabolism > Carbohydrate metabolism

[Reactions]
UDP-glucose <=> UDP-glucuronate. UDP-glucose + H2O + 2 NAD+ <=> UDP-glucuronate + 2 NADH + 2 H+ (R00286, EC 1.1.1.22). Catalysed by UDPglucose 6-dehydrogenase: CSING_12185.
D-Glucose 1-phosphate => UDP-glucose. UTP + D-Glucose 1-phosphate <=> Diphosphate + UDP-glucose (R00289, EC 2.7.7.9). Catalysed by UTP--glucose-1-phosphate uridylyltransferase: galU2 (CSING_09805), galU (CSING_04665).
D-Ribulose 5-phosphate <=> D-Xylulose 5-phosphate (R01529, EC 5.1.3.1). Catalysed by ribulose-phosphate 3-epimerase: rpe (CSING_06595).
